Organism: Zea mays
Source: MapMan bin assignment (MapMan store resource 537)

Genes assigned to this bin (5):
LOC100216698, LOC541881, LOC103636476, LOC100273251, LOC103647914

MapMan bin: Phytohormone action > cytokinin > conjugation and degradation > zeatin O-glucosyltransferase (ZOG)
Identifier: 11.4.3.1
Parent bin: Phytohormone action > cytokinin > conjugation and degradation
